Organism: Streptomyces nigrescens. Proteins placed by automatic annotation (unreviewed entries).

Member: CDP-diacylglycerol--glycerol-3-phosphate 1-phosphatidyltransferase (EC 2.7.8.5). Genes: pgsA (Sliba_21450, A0A640TF74)
  a CDP-1,2-diacyl-sn-glycerol + sn-glycerol 3-phosphate = a 1,2-diacyl-sn-glycero-3-phospho-(1'-sn-glycero-3'-phosphate) + CMP + H(+) [RHEA:12593]
Other members. Genes: Sliba_68090 (A0A640TWK0)

Pathway: phospholipid metabolism (lipid metabolism) in Streptomyces nigrescens.
